Organism: Quercus lobata
Source: MapMan bin assignment (PLAZA 5.0)

Genes assigned to this bin (4):
LOC115956084, LOC115995251, QL05p010479, QL07p047151

MapMan bin: Multi-process regulation > pyrophosphate homeostasis > cytosolic pyrophosphatase
Identifier: 27.6.1
Parent bin: Multi-process regulation > pyrophosphate homeostasis
